Organism: Cardamine hirsuta
Source: MapMan bin assignment (PLAZA 5.0)

Genes assigned to this bin (1):
- CARHR074020

MapMan bin: Vesicle trafficking > ER export trafficking > vesicle tethering > TRAPP-I tethering complex > component TRAPPC2/TRS20
Identifier: 22.1.3.1.2
Parent bin: Vesicle trafficking > ER export trafficking > vesicle tethering > TRAPP-I tethering complex
